One CAZy family.
Note: Created after the report of an activity [Leth et al. (2018), Nat. Microbiol, PMID:29610517] and a structure [Leth et al. (2019), FEBS J, PMID:31693302] of a xylan-binding module in the Xyn10A protein of Roseburia intestinalis L1-82.

The entry described above is Carbohydrate-Binding Module family CBM86.